Flp/Tad pili in Methanothermus fervidus DSM 2088

Genome GCF_000166095.1 (Euryarchaeota); 4 of 12 orthologous groups present.

- CpaA, Flp/Tad pilus assembly peptidase CpaA/TadV (COG4960): MFER_RS02140 (WP_013413503.1, 372 aa)
- CpaF, Flp/Tad pilus assembly ATPase CpaF/TadA (COG4962): MFER_RS02415 (WP_013413557.1, 517 aa)
- TadC, Flp/Tad pilus assembly platform protein TadC (COG2064): MFER_RS02410 (WP_148217883.1, 351 aa), MFER_RS03520 (WP_013413768.1, 339 aa)
- TadD, Flp/Tad pilus assembly pilotin TadD, contains TPR repeats (COG5010): MFER_RS02865 (WP_013413643.1, 393 aa)
Not found in this genome: CpaB (COG3745), CpaC (COG4964), CpaE (COG4963), Flp (COG3847), RcpB (COG6008), TadB (COG4965), TadE (COG4961), TadF (COG6007)
